Chromatin organisation > nucleosome remodeling > other chromatin remodeling activities > SMARCAL1-like group > chromatin remodeling factor (SMARCAL1)
Brassica napus, MapMan bin assignment (PLAZA 5.0)

Identifier: 12.4.8.4.1
Parent bin: Chromatin organisation > nucleosome remodeling > other chromatin remodeling activities > SMARCAL1-like group

Genes assigned to this bin (4):
- A03p03470
- A05p21130
- C03p03890
- C05p35670
